One subsystem of EMBL GEMs Smaragdicoccus niigatensis DSM 44881 NBRC 103563, a genome-scale metabolic model of Smaragdicoccus niigatensis DSM 44881 NBRC 103563: 5 reactions and 4 genes.
The model file names no subsystems; reactions are grouped by the subsystem or pathway that their identifiers have in BiGG, VMH, KEGG or MetaCyc, so a group may be only a fragment of its pathway.

1. Acetyl CoA C acyltransferase  decanoyl CoA, EC 2.3.1.16
   Acetyl-CoA + Decanoyl CoA <-> 3-Oxododecanoyl-CoA + CoA  (cytosol)
   Genes: WP_018160295.1

2. Acetyl CoA C acyltransferase  dodecanoyl CoA
   Acetyl-CoA + Dodecanoyl CoA n C120CoA <-> 3-Oxotetradecanoyl-CoA + CoA  (cytosol)
   Genes: WP_018160295.1

3. Acyl CoA dehydrogenase  2 methylbutnoyl CoA, EC 1.3.99.2
   O2 + 2 2-Methylbutanoyl-CoA -> 2 H2O + 2 Trans-2-Methylbut-2-enoyl-CoA  (cytosol)
   Genes: WP_018158590.1 or WP_018160409.1

4. Acyl CoA dehydrogenase  decanoyl CoA, EC 1.1.1, 1.3.99.3
   NAD+ + Decanoyl CoA <-> Trans-Dec-2-enoyl-CoA + H+ + NADH  (cytosol)
   Genes: WP_051090926.1

5. Acyl CoA dehydrogenase  dodecanoyl CoA
   NAD+ + Dodecanoyl CoA n C120CoA <-> H+ + NADH + Trans Dodec 2 enoyl CoA  (cytosol)
   Genes: WP_051090926.1

Genes: WP_018160295.1, WP_018158590.1, WP_018160409.1, WP_051090926.1

Subsystem: Lipids